Organism: Coffea canephora
Source: MapMan bin assignment (PLAZA 5.0)

Genes assigned to this bin (8):
Cc06_g07150 Cc07_g09710 Cc05_g06440 Cc05_g04930 Cc03_g04960 Cc02_g12540 Cc02_g17400 Cc06_g06680

MapMan bin: Vesicle trafficking > post-Golgi trafficking > target membrane fusion > membrane fusion complexes > Qa-type SNARE components > SYP1-group component
Identifier: 22.3.5.1.1.1
Parent bin: Vesicle trafficking > post-Golgi trafficking > target membrane fusion > membrane fusion complexes > Qa-type SNARE components
